Isoflavonoid biosynthesis - Mercurialis annua (annual mercury)
KEGG pathway mean00943
Organism: Mercurialis annua (annual mercury) (Eukaryotes > Plants > Eudicots > Spurge family)
Projected from a reference pathway through KEGG orthologs, so not all of it need apply to this organism.
Only part of this genome's gene assignments is listed here.
Class: Metabolism > Biosynthesis of other secondary metabolites

Reactions
* Formononetin => 2'-Hydroxyformononetin. Formononetin + [Reduced NADPH---hemoprotein reductase] + Oxygen <=> 2'-Hydroxyformononetin + [Oxidized NADPH---hemoprotein reductase] + H2O (R06560, EC 1.14.14.89, 1.14.14.90). Catalysed by isoflavone/4'-methoxyisoflavone 2'-hydroxylase: 126655687, 126656037, 126656038, 126656039, 126656040, 126656067, 126659953, 126661871, 126670263, 126674377, 126680374, 126686075.
* Daidzein => 2'-Hydroxydaidzein. Daidzein + [Reduced NADPH---hemoprotein reductase] + Oxygen <=> 2'-Hydroxydaidzein + [Oxidized NADPH---hemoprotein reductase] + H2O (R06606, EC 1.14.14.90). Catalysed by isoflavone/4'-methoxyisoflavone 2'-hydroxylase: 126655687, 126656037, 126656038, 126656039, 126656040, 126656067, 126659953, 126661871, 126670263, 126674377, 126680374, 126686075.
* Pseudobaptigenin => 2',7-Dihydroxy-4',5'-methylenedioxyisoflavone. Pseudobaptigenin + [Reduced NADPH---hemoprotein reductase] + Oxygen <=> 2',7-Dihydroxy-4',5'-methylenedioxyisoflavone + [Oxidized NADPH---hemoprotein reductase] + H2O (R07746, EC 1.14.14.90). Catalysed by isoflavone/4'-methoxyisoflavone 2'-hydroxylase: 126655687, 126656037, 126656038, 126656039, 126656040, 126656067, 126659953, 126661871, 126670263, 126674377, 126680374, 126686075.
* Liquiritigenin => 7,4'-Dihydroxyflavone. Liquiritigenin + [Reduced NADPH---hemoprotein reductase] + Oxygen <=> 7,4'-Dihydroxyflavone + [Oxidized NADPH---hemoprotein reductase] + 2 H2O (R12277, EC 1.14.19.76). Catalysed by flavone synthase II: 126654554.
* Naringenin => Apigenin. Naringenin + [Reduced NADPH---hemoprotein reductase] + Oxygen <=> Apigenin + [Oxidized NADPH---hemoprotein reductase] + 2 H2O (R12278, EC 1.14.19.76). Catalysed by flavone synthase II: 126654554.
* Biochanin A => 2'-Hydroxybiochanin A. Biochanin A + [Reduced NADPH---hemoprotein reductase] + Oxygen <=> 2'-Hydroxybiochanin A + [Oxidized NADPH---hemoprotein reductase] + H2O (R06561, EC 1.14.14.90). Catalysed by isoflavone/4'-methoxyisoflavone 2'-hydroxylase: 126655687, 126656037, 126656038, 126656039, 126656040, 126656067, 126659953, 126661871, 126670263, 126674377, 126680374, 126686075.
* Genistein => 2'-Hydroxygenistein. Genistein + [Reduced NADPH---hemoprotein reductase] + Oxygen <=> 2'-Hydroxygenistein + [Oxidized NADPH---hemoprotein reductase] + H2O (R06607, EC 1.14.14.90). Catalysed by isoflavone/4'-methoxyisoflavone 2'-hydroxylase: 126655687, 126656037, 126656038, 126656039, 126656040, 126656067, 126659953, 126661871, 126670263, 126674377, 126680374, 126686075.
